Isoleucine, leucine, valine biosynthesis in Terrisporobacter hibernicus MCA3

Genome GCF_020809405.1 (Clostridia); 8 of 11 orthologous groups present.

- IlvA, Threonine deaminase (COG1171; EC 4.3.1.19): JW646_RS11425 (WP_074919836.1, 405 aa), JW646_RS11700 (WP_228415272.1, 412 aa), JW646_RS19015 (WP_074916767.1, 400 aa)
  L-threonine = 2-oxobutanoate + NH4(+)
- IlvB, Acetolactate synthase large subunit (COG0028; EC 2.2.1.6): JW646_RS04060 (WP_228416681.1, 559 aa)
  2 pyruvate + H(+) = (2S)-2-acetolactate + CO2
- IlvC, Ketol-acid reductoisomerase (COG0059; EC 1.1.1.86): JW646_RS04065 (WP_272491857.1, 331 aa)
  (1) (2R)-2,3-dihydroxy-3-methylbutanoate + NADP(+) = (2S)-2-acetolactate + NADPH + H(+). (2) (2R,3R)-2,3-dihydroxy-3-methylpentanoate + NADP(+) = (S)-2-ethyl-2-hydroxy-3-oxobutanoate + NADPH + H(+)
- IlvD, Dihydroxyacid dehydratase (COG0129; EC 4.2.1.9): JW646_RS17935 (WP_228415878.1, 548 aa), JW646_RS19700 (WP_228416141.1, 553 aa)
  (2R)-2,3-dihydroxy-3-methylbutanoate = 3-methyl-2-oxobutanoate + H2O
- LeuA, Isopropylmalate synthase (COG0119; EC 2.3.3.13): JW646_RS18080 (WP_228415889.1, 385 aa)
  3-methyl-2-oxobutanoate + acetyl-CoA + H2O = (2S)-2-isopropylmalate + CoA + H(+)
- IlvE, Branched-chain amino acid aminotransferase (COG0115; EC 2.6.1.42): JW646_RS12725 (WP_228415375.1, 342 aa), JW646_RS16300 (WP_148556508.1, 245 aa)
  L-leucine + 2-oxoglutarate = 4-methyl-2-oxopentanoate + L-glutamate
- AspB, Alanine aminotransferase (COG0436; EC 2.6.1.2): JW646_RS03055 (WP_074918387.1, 398 aa), JW646_RS06400 (WP_228416966.1, 410 aa), JW646_RS09835 (WP_228417343.1, 394 aa), JW646_RS15285 (WP_148556360.1, 406 aa), JW646_RS15520 (WP_148556392.1, 542 aa)
  L-alanine + 2-oxoglutarate = pyruvate + L-glutamate
- TyrB, Aromatic amino acid transferase (COG1448; EC 2.6.1.57): JW646_RS11600 (WP_228415260.1, 421 aa)
  an aromatic L-alpha-amino acid + 2-oxoglutarate = an aromatic oxo-acid + L-glutamate
Not found in this genome: IlvH (COG0440), LeuC (COG0065), LeuD (COG0066)
